Organism: Halalkalibacter okhensis. Proteins placed by automatic annotation (unreviewed entries).

Member: beta-ketoacyl-[acyl-carrier-protein] synthase III (EC 2.3.1.180); branched-chain beta-ketoacyl-[acyl-carrier-protein] synthase (EC 2.3.1.300). Genes: fabH (LQ50_12730, A0A0B0IJU7)
  malonyl-[ACP] + acetyl-CoA + H(+) = 3-oxobutanoyl-[ACP] + CO2 + CoA [RHEA:12080]
  2-methylpropanoyl-CoA + malonyl-[ACP] + H(+) = 4-methyl-3-oxopentanoyl-[ACP] + CO2 + CoA [RHEA:42268]
  butanoyl-CoA + malonyl-[ACP] + H(+) = 3-oxohexanoyl-[ACP] + CO2 + CoA [RHEA:42248]
  hexanoyl-CoA + malonyl-[ACP] + H(+) = 3-oxooctanoyl-[ACP] + CO2 + CoA [RHEA:42256]
  3-methylbutanoyl-CoA + malonyl-[ACP] + H(+) = 5-methyl-3-oxohexanoyl-[ACP] + CO2 + CoA [RHEA:42272]
  propanoyl-CoA + malonyl-[ACP] + H(+) = 3-oxopentanoyl-[ACP] + CO2 + CoA [RHEA:42244]
  (2S)-2-methylbutanoyl-CoA + malonyl-[ACP] + H(+) = (4S)-4-methyl-3-oxohexanoyl-[ACP] + CO2 + CoA [RHEA:42276]
  pentanoyl-CoA + malonyl-[ACP] + H(+) = 3-oxoheptanoyl-[ACP] + CO2 + CoA [RHEA:42252]
  heptanoyl-CoA + malonyl-[ACP] + H(+) = 3-oxononanoyl-[ACP] + CO2 + CoA [RHEA:42260]
Member: beta-ketoacyl-[acyl-carrier-protein] synthase III (EC 2.3.1.180); branched-chain beta-ketoacyl-[acyl-carrier-protein] synthase (EC 2.3.1.300). Genes: fabH (LQ50_18865, A0A0B0IFG0)
  malonyl-[ACP] + acetyl-CoA + H(+) = 3-oxobutanoyl-[ACP] + CO2 + CoA [RHEA:12080]
  2-methylpropanoyl-CoA + malonyl-[ACP] + H(+) = 4-methyl-3-oxopentanoyl-[ACP] + CO2 + CoA [RHEA:42268]
  butanoyl-CoA + malonyl-[ACP] + H(+) = 3-oxohexanoyl-[ACP] + CO2 + CoA [RHEA:42248]
  hexanoyl-CoA + malonyl-[ACP] + H(+) = 3-oxooctanoyl-[ACP] + CO2 + CoA [RHEA:42256]
  3-methylbutanoyl-CoA + malonyl-[ACP] + H(+) = 5-methyl-3-oxohexanoyl-[ACP] + CO2 + CoA [RHEA:42272]
  propanoyl-CoA + malonyl-[ACP] + H(+) = 3-oxopentanoyl-[ACP] + CO2 + CoA [RHEA:42244]
  (2S)-2-methylbutanoyl-CoA + malonyl-[ACP] + H(+) = (4S)-4-methyl-3-oxohexanoyl-[ACP] + CO2 + CoA [RHEA:42276]
  heptanoyl-CoA + malonyl-[ACP] + H(+) = 3-oxononanoyl-[ACP] + CO2 + CoA [RHEA:42260]
  pentanoyl-CoA + malonyl-[ACP] + H(+) = 3-oxoheptanoyl-[ACP] + CO2 + CoA [RHEA:42252]
Member: 3-oxoacyl-[acyl-carrier-protein] reductase (EC 1.1.1.100). Genes: LQ50_15915 (A0A0B0IA37), LQ50_13315 (A0A0B0IB92), LQ50_08415 (A0A0B0II38)
  a (3R)-hydroxyacyl-[ACP] + NADP(+) = a 3-oxoacyl-[ACP] + NADPH + H(+) [RHEA:17397]
Member: beta-ketoacyl-[acyl-carrier-protein] synthase I (EC 2.3.1.41); beta-ketoacyl-[acyl-carrier-protein] synthase II (EC 2.3.1.179). Genes: LQ50_18870 (A0A0B0IBY8), LQ50_12735 (A0A0B0IGE4)
  a fatty acyl-[ACP] + malonyl-[ACP] + H(+) = a 3-oxoacyl-[ACP] + holo-[ACP] + CO2 [RHEA:22836]
  (9Z)-hexadecenoyl-[ACP] + malonyl-[ACP] + H(+) = 3-oxo-(11Z)-octadecenoyl-[ACP] + holo-[ACP] + CO2 [RHEA:55040]
Other members. Genes: LQ50_14910 (A0A0B0IF84), acpP (LQ50_13310, A0A0B0IG35)

Pathway: fatty acid biosynthesis (lipid metabolism) in Halalkalibacter okhensis.
